Photosynthesis > calvin cycle > phosphoribulokinase
Davidia involucrata, MapMan bin assignment (PLAZA 5.0)

Identifier: 1.2.11
Parent bin: Photosynthesis > calvin cycle

Genes assigned to this bin (3):
- Dinv29027
- Dinv06903
- Dinv29028
